Organism: Homo sapiens

Predicted complexes listed under this subunit:
1. KCTD21, [this subunit] [hu.MAP]
2. BTBD7, [this subunit] [hu.MAP3]

Subunit: KLHL14